Glycolysis in Oikopleura dioica

Class: Carbohydrate degradation. Proteins placed by automatic annotation (unreviewed entries).

Sub-pathway: D-glyceraldehyde 3-phosphate and glycerone phosphate from D-glucose
Step 1 of 4: hexokinase (EC 2.7.1.1); glucokinase (EC 2.7.1.2); mannokinase (EC 2.7.1.7). Genes: GSOID_T00010674001 (E4XGR0)
  D-glucose + ATP = D-glucose 6-phosphate + ADP + H(+) [RHEA:17825]
  a D-hexose + ATP = a D-hexose 6-phosphate + ADP + H(+) [RHEA:22740]
  D-fructose + ATP = D-fructose 6-phosphate + ADP + H(+) [RHEA:16125]
  D-mannose + ATP = D-mannose 6-phosphate + ADP + H(+) [RHEA:11028]
Step 2 of 4: glucose-6-phosphate isomerase (EC 5.3.1.9). Genes: pgi (GSOID_T00018143001, E4XR29)
  alpha-D-glucose 6-phosphate = beta-D-fructose 6-phosphate [RHEA:11816]
Step 3 of 4: 6-phosphofructokinase (EC 2.7.1.11). Genes: GSOID_T00001048001 (E4X3T8)
  beta-D-fructose 6-phosphate + ATP = beta-D-fructose 1,6-bisphosphate + ADP + H(+) [RHEA:16109]
Step 4 of 4: fructose-bisphosphate aldolase (EC 4.1.2.13). Genes: GSOID_T00012559001 (E4XIX9)
  beta-D-fructose 1,6-bisphosphate = D-glyceraldehyde 3-phosphate + dihydroxyacetone phosphate [RHEA:14729]

Sub-pathway: D-glyceraldehyde 3-phosphate from glycerone phosphate
Step 1 of 1: triose-phosphate isomerase (EC 5.3.1.1); methylglyoxal synthase (EC 4.2.3.3). Genes: GSOID_T00011605001 (E4WXH1)
  D-glyceraldehyde 3-phosphate = dihydroxyacetone phosphate [RHEA:18585]
  dihydroxyacetone phosphate = methylglyoxal + phosphate [RHEA:17937]

Sub-pathway: pyruvate from D-glyceraldehyde 3-phosphate
Step 1 of 5: glyceraldehyde-3-phosphate dehydrogenase (phosphorylating) (EC 1.2.1.12); glyceraldehyde-3-phosphate dehydrogenase (NAD(P)(+)) (phosphorylating) (EC 1.2.1.59). Genes: GSOID_T00002536001 (E4X635), GSOID_T00002994001 (E4XT66)
  D-glyceraldehyde 3-phosphate + phosphate + NAD(+) = (2R)-3-phospho-glyceroyl phosphate + NADH + H(+) [RHEA:10300]
Step 2 of 5: phosphoglycerate kinase (EC 2.7.2.3). Genes: GSOID_T00009419001 (E4WUW4)
  (2R)-3-phosphoglycerate + ATP = (2R)-3-phospho-glyceroyl phosphate + ADP [RHEA:14801]
Step 5 of 5: pyruvate kinase (EC 2.7.1.40). Genes: GSOID_T00006036001 (E4WTC9), GSOID_T00017677001 (E4X340)
  pyruvate + ATP = phosphoenolpyruvate + ADP + H(+) [RHEA:18157]

Not placed at a step:
Other members. Genes: GSOID_T00002539001 (E4X691), GSOID_T00002540001 (E4X692), GSOID_T00005616001 (E4XB96)
